Organism: Eragrostis curvula
Source: MapMan bin assignment (PLAZA 5.0)

Genes assigned to this bin (1):
- EJB05_36795

MapMan bin: Coenzyme metabolism > tetrahydrofolate metabolism > gamma-glutamyl hydrolase (GGH)
Identifier: 7.5.8
Parent bin: Coenzyme metabolism > tetrahydrofolate metabolism
